# Caffeine metabolism - Fusarium falciforme
KEGG pathway ffc00232
Organism: Fusarium falciforme (Eukaryotes > Fungi > Ascomycetes > Sordariomycetes)
Projected from a reference pathway through KEGG orthologs, so not all of it need apply to this organism.
Class: Metabolism > Biosynthesis of other secondary metabolites

Reactions:
- 1-Methylxanthine => 1-Methyluric acid. 1-Methylxanthine + H2O + Oxygen <=> 1-Methyluric acid + Hydrogen peroxide (R07942, EC 1.17.3.2). Catalysed by xanthine dehydrogenase/oxidase: NCS54_00027200, NCS54_00624000.
- 1,3,7-Trimethyluric acid => 3,6,8-Trimethylallantoin. 1,3,7-Trimethyluric acid + Oxygen + 2 H2O <=> 3,6,8-Trimethylallantoin + CO2 + Hydrogen peroxide (R07981, EC 1.7.3.3). Catalysed by urate oxidase: NCS54_00832800.
- 1,7-Dimethylxanthine => 1,7-Dimethyluric acid. 1,7-Dimethylxanthine + Oxygen + H2O <=> 1,7-Dimethyluric acid + Hydrogen peroxide (R07977, EC 1.17.3.2). Catalysed by xanthine dehydrogenase/oxidase: NCS54_00027200, NCS54_00624000.
- Theobromine => 3,7-Dimethyluric acid. Theobromine + H2O + Oxygen <=> 3,7-Dimethyluric acid + Hydrogen peroxide (R07978, EC 1.17.3.2). Catalysed by xanthine dehydrogenase/oxidase: NCS54_00027200, NCS54_00624000.
- 7-Methylxanthine => 7-Methyluric acid. 7-Methylxanthine + Oxygen + H2O <=> 7-Methyluric acid + Hydrogen peroxide (R07979, EC 1.17.3.2). Catalysed by xanthine dehydrogenase/oxidase: NCS54_00027200, NCS54_00624000.
